OB07G14580 targets
Oryza brachyantha, PlantRegMap

Method: promoter scan with the factor's binding motif, no further support

Genes with the motif in their promoter (351):
EPlOBRG00000000025, EPlOBRG00000000030, EPlOBRG00000000289, EPlOBRG00000000725, EPlOBRG00000000791, EPlOBRG00000000804, EPlOBRG00000000901, EPlOBRG00000001134, EPlOBRG00000001385, EPlOBRG00000001414, EPlOBRG00000001554, EPlOBRG00000001691, EPlOBRG00000001860, EPlOBRG00000001939, EPlOBRG00000001940, EPlOBRG00000001941, OB0039G10020, OB0044G10040, OB0044G10200, OB0071G10050, OB0072G10030, OB0116G10050, OB0121G10020, OB0123G10020, OB0128G10040,
OB0151G10020, OB01G11090, OB01G13290, OB01G13400, OB01G13580, OB01G14190, OB01G15650, OB01G16420, OB01G16430, OB01G16580, OB01G18500, OB01G18600, OB01G18650, OB01G19780, OB01G20280, OB01G20660, OB01G24480, OB01G25320, OB01G25820, OB01G30170, OB01G30310, OB01G30500, OB01G30930, OB01G31260, OB01G36080,
OB01G36940, OB01G37740, OB01G39800, OB01G40970, OB01G42730, OB01G43740, OB01G43950, OB01G46420, OB01G46560, OB01G47140, OB01G48870, OB01G49000, OB01G50220, OB01G51900, OB01G53290, OB02G10320, OB02G14760, OB02G15380, OB02G17160, OB02G18190, OB02G18220, OB02G19850, OB02G21720, OB02G21870, OB02G22960,
OB02G23480, OB02G28150, OB02G29320, OB02G30440, OB02G32090, OB02G33140, OB02G33450, OB02G36110, OB02G36130, OB02G37570, OB02G39230, OB02G40840, OB02G42730, OB02G43690, OB02G45400, OB02G45470, OB03G11690, OB03G13620, OB03G13700, OB03G14270, OB03G14310, OB03G14450, OB03G15860, OB03G16270, OB03G17680,
OB03G18550, OB03G19030, OB03G21070, OB03G21430, OB03G21600, OB03G22280, OB03G22630, OB03G22860, OB03G24270, OB03G24820, OB03G28800, OB03G30060, OB03G30370, OB03G31210, OB03G32880, OB03G33320, OB03G33710, OB03G34850, OB03G35600, OB03G36470, OB03G36480, OB03G36870, OB03G37870, OB03G39440, OB03G41060,
OB03G41180, OB03G42870, OB03G42880, OB03G44170, OB03G44190, OB03G44890, OB03G47430, OB03G47600, OB03G47760, OB04G10420, OB04G10790, OB04G10810, OB04G12230, OB04G12330, OB04G13930, OB04G14290, OB04G14370, OB04G14600, OB04G15140, OB04G19740, OB04G20810, OB04G21140, OB04G21720, OB04G21950, OB04G22210,
OB04G27950, OB04G28370, OB04G28940, OB04G29410, OB04G30210, OB04G30410, OB04G30430, OB04G30860, OB04G31550, OB04G32390, OB04G33250, OB04G33980, OB05G10130, OB05G12440, OB05G12560, OB05G12890, OB05G13510, OB05G15250, OB05G15260, OB05G17250, OB05G17450, OB05G20420, OB05G21360, OB05G23260, OB05G23410,
OB05G26060, OB05G26100, OB05G26580, OB05G26790, OB05G27020, OB05G27030, OB05G28060, OB05G28600, OB05G28990, OB05G29120, OB05G29470, OB05G29810, OB05G30040, OB05G31660, OB05G31940, OB05G33260, OB05G33450, OB05G33740, OB05G33800, OB05G34500, OB05G34510, OB05G34890, OB06G11320, OB06G11760, OB06G12340,
OB06G14340, OB06G15080, OB06G15180, OB06G15590, OB06G15740, OB06G15830, OB06G19140, OB06G20660, OB06G21600, OB06G26150, OB06G27350, OB06G28110, OB06G30660, OB06G31420, OB06G32700, OB06G33710, OB06G35360, OB07G10520, OB07G11150, OB07G11620, OB07G11840, OB07G12590, OB07G13370, OB07G13780, OB07G13960,
OB07G14000, OB07G14710, OB07G15240, OB07G15750, OB07G15760, OB07G16570, OB07G22080, OB07G23720, OB07G26700, OB07G27510, OB07G28280, OB07G28530, OB07G28850, OB07G29250, OB07G29520, OB07G30340, OB07G30640, OB07G30960, OB07G31610, OB07G32050, OB07G32280, OB08G10190, OB08G10890, OB08G11740, OB08G12440,
OB08G13120, OB08G13940, OB08G14400, OB08G15080, OB08G15200, OB08G16170, OB08G16220, OB08G16500, OB08G20080, OB08G21170, OB08G21460, OB08G21660, OB08G22760, OB08G24770, OB08G25700, OB08G26010, OB08G27680, OB08G27690, OB08G28160, OB08G30350, OB08G30360, OB09G11590, OB09G12390, OB09G12620, OB09G13220,
OB09G13780, OB09G15340, OB09G15360, OB09G15630, OB09G15640, OB09G16050, OB09G16530, OB09G16550, OB09G16620, OB09G16820, OB09G17820, OB09G17950, OB09G18030, OB09G18530, OB09G18980, OB09G20540, OB09G21700, OB09G21710, OB09G22230, OB09G22600, OB09G23080, OB09G23090, OB09G23350, OB09G24570, OB10G11600,
OB10G11700, OB10G11710, OB10G13880, OB10G14040, OB10G14070, OB10G14290, OB10G14400, OB10G15250, OB10G15950, OB10G17030, OB10G17060, OB10G18050, OB10G18640, OB10G18650, OB10G18960, OB10G21740, OB10G22610, OB10G23200, OB10G23470, OB10G23770, OB10G24030, OB10G24130, OB10G25550, OB10G25930, OB11G11430,
OB11G14010, OB11G14310, OB11G14680, OB11G14780, OB11G16390, OB11G17800, OB11G19910, OB11G20370, OB11G20440, OB11G21790, OB11G22190, OB11G23080, OB11G24110, OB11G25350, OB11G25880, OB12G11480, OB12G13590, OB12G13720, OB12G14570, OB12G15250, OB12G15830, OB12G16100, OB12G16270, OB12G18080, OB12G21390,
OB12G23680
